Target: Grm7
Organism: Mus musculus (translated from human by orthology)
Evidence: text mining, prediction, high-throughput screens or automatic expansion of pathway diagrams; not curated as such by hand
Identifier: G5E8D5

Text-mined or predicted regulation:
Transcription factors without a cited paper, each regulates transcription of Grm7: Ahr, Ar, Arnt, Eomes, Erg, Gtf2b, Hoxb13, Maff, Mafg, Mafk, Meis1, Nanog, Ncoa3, Nme2, Onecut1, Pax8, Six2, Sox11 [ReMap, DoRothEA confidence D]; Cebpa, Ctcf, Egr1, Esr1, Ets1, Fos, Mitf, Prdm14, Runx1, Sox2, Tfap2c [PAZAR, DoRothEA confidence D]; Foxa1 [HOCOMOCO, JASPAR, PAZAR, ReMap, DoRothEA confidence B]; Foxa2 [HOCOMOCO, JASPAR, ReMap, DoRothEA confidence C]; Gata2, Tal1 [PAZAR, ReMap, DoRothEA confidence B]; Spib, Tcf7 [JASPAR, ReMap, DoRothEA confidence C]; Stat1 [HOCOMOCO, PAZAR, DoRothEA confidence C]